# Streptomycin biosynthesis - Corynebacterium macginleyi
KEGG pathway cmf00521
Organism: Corynebacterium macginleyi (Prokaryotes > Bacteria > Actinomycetota > Corynebacterium)
The steps and any description are KEGG's general ones. This genome's genes are matched to them by orthology.
Class: Metabolism > Biosynthesis of other secondary metabolites

[dTDP-L-Rha biosynthesis, Glc-1P => dTDP-L-Rha (module M00793, partly present)]
1) D-Glucose 1-phosphate => dTDP-glucose. dTTP + D-Glucose 1-phosphate <=> Diphosphate + dTDP-glucose (R02328, EC 2.7.7.24). Catalysed by glucose-1-phosphate thymidylyltransferase: rfbA (GWO64_001250).
2) dTDP-glucose => dTDP-4-oxo-6-deoxy-D-glucose. dTDP-glucose <=> dTDP-4-oxo-6-deoxy-D-glucose + H2O (R06513, EC 4.2.1.46). Catalysed by dTDP-glucose 4,6-dehydratase: rfbB (GWO64_001260).
3) dTDP-4-oxo-6-deoxy-D-glucose => dTDP-4-dehydro-beta-L-rhamnose. Reaction R06514. No gene is listed for this step.
4) dTDP-4-dehydro-beta-L-rhamnose => dTDP-L-rhamnose. Reaction R02777. No gene is listed for this step.

[Further reactions]
  1D-myo-Inositol 3-phosphate => myo-Inositol. 1D-myo-Inositol 3-phosphate + H2O <=> myo-Inositol + Orthophosphate (R01187, EC 3.1.3.25). Catalysed by myo-inositol-1(or 4)-monophosphatase: GWO64_004515, GWO64_005270.
  D-Glucose => D-Glucose 6-phosphate. ATP + D-Glucose <=> ADP + D-Glucose 6-phosphate (R00299, EC 2.7.1.2). Catalysed by glucokinase: GWO64_004165, GWO64_011100.
